EMBL GEMs Leptospira interrogans serovar Lai str 56601: Fructose and mannose metabolism
Organism: Leptospira interrogans serovar Lai str 56601
3 reactions and 3 genes.
The model file names no subsystems; reactions are grouped by the subsystem or pathway that their identifiers have in BiGG, VMH, KEGG or MetaCyc, so a group may be only a fragment of its pathway.

1. D Fructose 1 phosphate D glyceraldehyde 3 phosphate lyase (FBA2), EC 4.1.2.13
   D-Fructose 1-phosphate ⇌ Dihydroxyacetone phosphate + D-Glyceraldehyde  (cytosol)

2. Mannose 1 phosphate guanylyltransferase (MAN1PT), EC 2.7.7.13
   GTP + H+ + D-Mannose 1-phosphate → GDP-D-mannose + Diphosphate  (cytosol)
   Genes: NP_711762.1 or NP_714072.1

3. D sorbitol dehydrogenase  D fructose producing (SBTD_D2), EC 1.1.1.15
   NAD+ + D-Sorbitol → D-Fructose + H+ + NADH  (cytosol)
   Genes: NP_713534.2

Genes: NP_711762.1, NP_714072.1, NP_713534.2